Nucleotide salvage pathway in Eikenella corrodens ATCC 23834
Subsystem of AGORA2 Eikenella corrodens ATCC 23834, a genome-scale metabolic model of Eikenella corrodens ATCC 23834, version 2.01. It holds 4 reactions and 3 genes.

- Adenine + 5-Phospho-alpha-D-ribose 1-diphosphate -> AMP + Diphosphate in the cytosol. Adenine Phosphoribosyltransferase (EC 2.4.2.7, 2.4.2.8), encoded by g.2194.peg.1194.
- Guanine + 5-Phospho-alpha-D-ribose 1-diphosphate -> GMP + Diphosphate in the cytosol. Guanine Phosphoribosyltransferase (EC 2.4.2.22, 2.4.2.7, 2.4.2.8), encoded by g.2194.peg.609.
- Hypoxanthine + 5-Phospho-alpha-D-ribose 1-diphosphate -> IMP + Diphosphate in the cytosol. Hypoxanthine Phosphoribosyltransferase (Hypoxanthine) (EC 2.4.2.8), encoded by g.2194.peg.609.
- 5-Phospho-alpha-D-ribose 1-diphosphate + uracil -> Diphosphate + UMP in the cytosol. uracil phosphoribosyltransferase (EC 2.4.2.9), encoded by g.2194.peg.2220 and unknown gene.